Organism: Eisenbergiella massiliensis. Proteins placed by automatic annotation (unreviewed entries).

Member: cysteine desulfurase (EC 2.8.1.7). Genes: nifS (DXC51_19325, A0A3E3I0B5)
  (sulfur carrier)-H + L-cysteine = (sulfur carrier)-SH + L-alanine [RHEA:43892]

Pathway: iron-sulfur cluster biosynthesis (cofactor biosynthesis) in Eisenbergiella massiliensis.
